Clusters of the STRING functional association network
Organism: Terasakiispira papahanaumokuakeensis

Mostly uncharacterized, incl. Plant-pathogen interaction, and Protein processing: ODC03209.1 (Hypothetical protein); ODC03210.1 (Sulfate transporter); ODC03214.1 (Transposase); ODC05244.1 (Integrase); ODC03227.1 (Hypothetical protein); ODC03228.1 (Hypothetical protein); ODC03229.1 (Hypothetical protein); ODC03230.1 (Phage virion morphogenesis protein); ODC05249.1 (Hypothetical protein); ODC03231.1 (Head protein); ODC03233.1 (Hypothetical protein); ODC03508.1 (Damage-inducible protein DinB)
Mixed, incl. Protein processing, and Proteolysis: ODC03227.1 (Hypothetical protein); ODC03228.1 (Hypothetical protein); ODC03229.1 (Hypothetical protein); ODC03230.1 (Phage virion morphogenesis protein); ODC05249.1 (Hypothetical protein); ODC03231.1 (Head protein); ODC03233.1 (Hypothetical protein)
Cell wall macromolecule catabolic process, and Coiled coil: ODC03223.1 (Hypothetical protein); ODC03224.1 (Hypothetical protein); ODC03225.1 (Hypothetical protein); ODC03226.1 (Hypothetical protein); ODC05247.1 (Hypothetical protein); ODC05248.1 (Hypothetical protein)
Mostly uncharacterized, incl. Chitin binding, and Bacteriophage TLS, TfmB: ODC03232.1 (Hypothetical protein); ODC03234.1 (Hypothetical protein); ODC03235.1 (Hypothetical protein); ODC03236.1 (Hypothetical protein); ODC03237.1 (Hypothetical protein); ODC03238.1 (Hypothetical protein); ODC03239.1 (Hypothetical protein); ODC03240.1 (Hypothetical protein); ODC03241.1 (Hypothetical protein); ODC03242.1 (Hypothetical protein); ODC03243.1 (Hypothetical protein); ODC03244.1 (Hypothetical protein); ODC03245.1 (Hypothetical protein); ODC03246.1 (Hypothetical protein); ODC05252.1 (Hypothetical protein)
Mixed, incl. Chitin binding, and Bacteriophage TLS, TfmB: ODC03236.1 (Hypothetical protein); ODC03237.1 (Hypothetical protein); ODC03238.1 (Hypothetical protein); ODC03239.1 (Hypothetical protein); ODC03240.1 (Hypothetical protein); ODC03241.1 (Hypothetical protein); ODC03242.1 (Hypothetical protein); ODC03243.1 (Hypothetical protein); ODC03244.1 (Hypothetical protein); ODC03245.1 (Hypothetical protein)
Mixed, incl. Chitin binding, and Bacteriophage TLS, TfmB: ODC03237.1 (Hypothetical protein); ODC03238.1 (Hypothetical protein); ODC03239.1 (Hypothetical protein); ODC03240.1 (Hypothetical protein); ODC03241.1 (Hypothetical protein)
Mixed, incl. IclR helix-turn-helix domain, and Monobactam biosynthesis: ODC03211.1 (Hypothetical protein); ODC03212.1 (Hypothetical protein); ODC03213.1 (Hypothetical protein); ODC03215.1 (Hypothetical protein); ODC03216.1 (IclR family transcriptional regulator); ODC03217.1 (Hypothetical protein)
Mostly uncharacterized, incl. Chitin binding, and Bacteriophage TLS, TfmB: ODC02716.1 (Hypothetical protein); ODC02717.1 (Hypothetical protein); ODC02718.1 (Hypothetical protein); ODC02719.1 (Hypothetical protein); ODC02720.1 (Hypothetical protein); ODC02721.1 (Hypothetical protein); ODC02722.1 (Hypothetical protein); ODC02723.1 (Hypothetical protein); ODC02724.1 (Hypothetical protein); ODC02725.1 (Hypothetical protein); ODC02726.1 (Hypothetical protein); ODC02727.1 (Hypothetical protein); ODC02728.1 (Hypothetical protein); ODC05150.1 (Hypothetical protein); ODC02729.1 (Hypothetical protein); ODC02730.1 (Hypothetical protein); ODC02731.1 (Hypothetical protein); ODC02732.1 (Hypothetical protein); ODC05151.1 (Hypothetical protein); ODC02733.1 (Hypothetical protein); ODC02734.1 (Hypothetical protein)
Mostly uncharacterized, incl. DNA replication initiation, and IclR helix-turn-helix domain: ODC02716.1 (Hypothetical protein); ODC02717.1 (Hypothetical protein); ODC02718.1 (Hypothetical protein); ODC02719.1 (Hypothetical protein); ODC02720.1 (Hypothetical protein); ODC02721.1 (Hypothetical protein); ODC02722.1 (Hypothetical protein); ODC02723.1 (Hypothetical protein); ODC02724.1 (Hypothetical protein); ODC02725.1 (Hypothetical protein); ODC02726.1 (Hypothetical protein)
Mixed, incl. Stress response, and Thioredoxin-like superfamily: ODC02179.1 (Hypothetical protein); ODC02209.1 (Thioredoxin); ODC02381.1 (Thioredoxin); rpoH (RNA polymerase factor sigma-32); miaA (tRNA (adenosine(37)-N6)-dimethylallyltransferase MiaA); hfq (RNA chaperone Hfq); hflX (GTPase HflX); ODC02425.1 (HflK protein); ODC02426.1 (HflC protein); lon (Endopeptidase La); rpoD (RNA polymerase sigma factor RpoD); ODC05153.1 (Zinc-responsive transcriptional regulator); ODC02923.1 (Hypothetical protein); ODC02924.1 (MFS transporter); ODC03058.1 (Glutathione metabolism protein); clpS (ATP-dependent Clp protease adapter ClpS); ODC03150.1 (ATP-dependent Clp protease ATP-binding subunit ClpA); ODC03204.1 (MerR family transcriptional regulator); ODC03262.1 (MerR family transcriptional regulator); ODC03381.1 (Glutathione-disulfide reductase); ODC05285.1 (Hypothetical protein); ODC03523.1 (Glutathione S-transferase); ODC05299.1 (MerR family transcriptional regulator); lon-2 (Endopeptidase La); clpX (ATP-dependent protease ATP-binding subunit ClpX); clpP (ATP-dependent Clp endopeptidase, proteolytic subunit ClpP); ODC03699.1 (Glutathione S-transferase); ODC03755.1 (Redox-sensitive transcriptional activator SoxR); ODC03781.1 (Hypothetical protein); groS (Co-chaperone GroES); groL (Chaperonin GroL); htpX (Zinc metalloprotease HtpX); ODC05396.1 (Peroxiredoxin); ODC04064.1 (Glutathione-dependent disulfide-bond oxidoreductase); hslU (HslU--HslV peptidase ATPase subunit); hslV (HslU--HslV peptidase proteolytic subunit); rpoS (RNA polymerase sigma factor RpoS); ODC04490.1 (Alkyl hydroperoxide reductase); ODC04491.1 (Thioredoxin-disulfide reductase); clpB (ATP-dependent chaperone ClpB); ODC04845.1 (Hypothetical protein); hflB (ATP-dependent metalloprotease); fur-2 (Transcriptional repressor); grpE (Nucleotide exchange factor GrpE); dnaK (Molecular chaperone DnaK); dnaJ (Molecular chaperone DnaJ); ODC05050.1 (DNA starvation/stationary phase protection protein)
Mixed, incl. DNA replication initiation, and IclR helix-turn-helix domain: ODC02716.1 (Hypothetical protein); ODC02717.1 (Hypothetical protein); ODC02718.1 (Hypothetical protein); ODC02719.1 (Hypothetical protein); ODC02720.1 (Hypothetical protein)
Mixed, incl. Stress response, and Thioredoxin domain: ODC02209.1 (Thioredoxin); ODC02381.1 (Thioredoxin); miaA (tRNA (adenosine(37)-N6)-dimethylallyltransferase MiaA); hfq (RNA chaperone Hfq); hflX (GTPase HflX); ODC02425.1 (HflK protein); ODC02426.1 (HflC protein); lon (Endopeptidase La); clpS (ATP-dependent Clp protease adapter ClpS); ODC03150.1 (ATP-dependent Clp protease ATP-binding subunit ClpA); ODC03381.1 (Glutathione-disulfide reductase); ODC05285.1 (Hypothetical protein); lon-2 (Endopeptidase La); clpX (ATP-dependent protease ATP-binding subunit ClpX); clpP (ATP-dependent Clp endopeptidase, proteolytic subunit ClpP); ODC03781.1 (Hypothetical protein); groS (Co-chaperone GroES); groL (Chaperonin GroL); htpX (Zinc metalloprotease HtpX); ODC05396.1 (Peroxiredoxin); hslU (HslU--HslV peptidase ATPase subunit); hslV (HslU--HslV peptidase proteolytic subunit); ODC04490.1 (Alkyl hydroperoxide reductase); ODC04491.1 (Thioredoxin-disulfide reductase); clpB (ATP-dependent chaperone ClpB); ODC04845.1 (Hypothetical protein); hflB (ATP-dependent metalloprotease); grpE (Nucleotide exchange factor GrpE); dnaK (Molecular chaperone DnaK); dnaJ (Molecular chaperone DnaJ); ODC05050.1 (DNA starvation/stationary phase protection protein)
Cell wall macromolecule catabolic process, and Coiled coil: ODC02722.1 (Hypothetical protein); ODC02723.1 (Hypothetical protein); ODC02724.1 (Hypothetical protein); ODC02725.1 (Hypothetical protein); ODC02726.1 (Hypothetical protein)
Mixed, incl. Chitin binding, and Bacteriophage TLS, TfmB: ODC02727.1 (Hypothetical protein); ODC02728.1 (Hypothetical protein); ODC05150.1 (Hypothetical protein); ODC02729.1 (Hypothetical protein); ODC02730.1 (Hypothetical protein); ODC02731.1 (Hypothetical protein); ODC02732.1 (Hypothetical protein); ODC05151.1 (Hypothetical protein); ODC02733.1 (Hypothetical protein); ODC02734.1 (Hypothetical protein)
Mixed, incl. Chitin binding, and Amidase activity: ODC02729.1 (Hypothetical protein); ODC02730.1 (Hypothetical protein); ODC02731.1 (Hypothetical protein); ODC02732.1 (Hypothetical protein); ODC05151.1 (Hypothetical protein)
Mixed, incl. ATPase, AAA-type, core, and Thioredoxin domain: ODC02209.1 (Thioredoxin); ODC02381.1 (Thioredoxin); lon (Endopeptidase La); clpS (ATP-dependent Clp protease adapter ClpS); ODC03150.1 (ATP-dependent Clp protease ATP-binding subunit ClpA); ODC03381.1 (Glutathione-disulfide reductase); lon-2 (Endopeptidase La); clpX (ATP-dependent protease ATP-binding subunit ClpX); clpP (ATP-dependent Clp endopeptidase, proteolytic subunit ClpP); groS (Co-chaperone GroES); groL (Chaperonin GroL); ODC05396.1 (Peroxiredoxin); hslU (HslU--HslV peptidase ATPase subunit); hslV (HslU--HslV peptidase proteolytic subunit); ODC04490.1 (Alkyl hydroperoxide reductase); ODC04491.1 (Thioredoxin-disulfide reductase); clpB (ATP-dependent chaperone ClpB); ODC04845.1 (Hypothetical protein); grpE (Nucleotide exchange factor GrpE); dnaK (Molecular chaperone DnaK); dnaJ (Molecular chaperone DnaJ); ODC05050.1 (DNA starvation/stationary phase protection protein)
Mixed, incl. Tyrosinase activity: ODC02770.1 (Hypothetical protein); ODC05162.1 (Hypothetical protein); ODC02771.1 (Hypothetical protein); ODC02772.1 (Hypothetical protein); ODC02773.1 (Hypothetical protein)
Mixed, incl. Protein folding chaperone, and ATP-dependent peptidase activity: lon (Endopeptidase La); lon-2 (Endopeptidase La); clpX (ATP-dependent protease ATP-binding subunit ClpX); clpP (ATP-dependent Clp endopeptidase, proteolytic subunit ClpP); groS (Co-chaperone GroES); groL (Chaperonin GroL); hslU (HslU--HslV peptidase ATPase subunit); hslV (HslU--HslV peptidase proteolytic subunit); clpB (ATP-dependent chaperone ClpB); grpE (Nucleotide exchange factor GrpE); dnaK (Molecular chaperone DnaK); dnaJ (Molecular chaperone DnaJ)
Mixed, incl. Toxin-antitoxin system, RelE/ParE toxin domain superfamily, and Helix-turn-helix XRE-family like proteins: ODC03831.1 (Hypothetical protein); ODC03832.1 (Addiction module antidote protein, HigA family); ODC03833.1 (Peptidase); ODC03834.1 (Hypothetical protein); ODC03835.1 (Hypothetical protein); ODC03847.1 (Addiction module antidote protein, HigA family)
Mixed, incl. Encapsulin nanocompartment: ODC05279.1 (Hypothetical protein); ODC03456.1 (Hypothetical protein); ODC03840.1 (Hypothetical protein); ODC03841.1 (Hypothetical protein); ODC05352.1 (Hypothetical protein); ODC03842.1 (Hypothetical protein); ODC03843.1 (Hypothetical protein); ODC03844.1 (Hypothetical protein); ODC03845.1 (Hypothetical protein); ODC03846.1 (Hypothetical protein)
Protein folding chaperone, and Chaperone binding: groS (Co-chaperone GroES); groL (Chaperonin GroL); grpE (Nucleotide exchange factor GrpE); dnaK (Molecular chaperone DnaK); dnaJ (Molecular chaperone DnaJ)
Uncharacterized: ODC03842.1 (Hypothetical protein); ODC03843.1 (Hypothetical protein); ODC03844.1 (Hypothetical protein); ODC03845.1 (Hypothetical protein); ODC03846.1 (Hypothetical protein)
Thioredoxin domain, and Pyridine nucleotide-disulphide oxidoreductase: ODC02209.1 (Thioredoxin); ODC02381.1 (Thioredoxin); ODC03381.1 (Glutathione-disulfide reductase); ODC05396.1 (Peroxiredoxin); ODC04490.1 (Alkyl hydroperoxide reductase); ODC04491.1 (Thioredoxin-disulfide reductase); ODC04845.1 (Hypothetical protein)
Mixed, incl. Band 7 domain, and LSM domain superfamily: miaA (tRNA (adenosine(37)-N6)-dimethylallyltransferase MiaA); hfq (RNA chaperone Hfq); hflX (GTPase HflX); ODC02425.1 (HflK protein); ODC02426.1 (HflC protein); hflB (ATP-dependent metalloprotease)
MerR-type HTH domain, and Glutathione S-transferase, C-terminal domain superfamily: ODC02179.1 (Hypothetical protein); rpoH (RNA polymerase factor sigma-32); rpoD (RNA polymerase sigma factor RpoD); ODC05153.1 (Zinc-responsive transcriptional regulator); ODC02923.1 (Hypothetical protein); ODC02924.1 (MFS transporter); ODC03058.1 (Glutathione metabolism protein); ODC03204.1 (MerR family transcriptional regulator); ODC03262.1 (MerR family transcriptional regulator); ODC03523.1 (Glutathione S-transferase); ODC05299.1 (MerR family transcriptional regulator); ODC03699.1 (Glutathione S-transferase); ODC03755.1 (Redox-sensitive transcriptional activator SoxR); ODC04064.1 (Glutathione-dependent disulfide-bond oxidoreductase); rpoS (RNA polymerase sigma factor RpoS); fur-2 (Transcriptional repressor)
MerR-type HTH domain: rpoD (RNA polymerase sigma factor RpoD); ODC05153.1 (Zinc-responsive transcriptional regulator); ODC03204.1 (MerR family transcriptional regulator); ODC05299.1 (MerR family transcriptional regulator); ODC03755.1 (Redox-sensitive transcriptional activator SoxR)
Glutathione S-transferase, N-terminal domain, and Sigma-70 region 3: ODC02179.1 (Hypothetical protein); ODC03523.1 (Glutathione S-transferase); ODC03699.1 (Glutathione S-transferase); ODC04064.1 (Glutathione-dependent disulfide-bond oxidoreductase); rpoS (RNA polymerase sigma factor RpoS)
Mostly uncharacterized, incl. Aldo/keto reductase family, and ANK repeat: ODC02172.1 (Hypothetical protein); ODC02173.1 (Aldo/keto reductase); ODC02279.1 (3-ketoacyl-ACP reductase); ODC02280.1 (3-oxoacyl-ACP reductase); ODC02283.1 (Glucose-methanol-choline oxidoreductase); ODC02336.1 (Serine/threonine protein kinase); ODC02380.1 (Hypothetical protein); ODC02453.1 (ATP-dependent helicase HrpB); alaS (alanine--tRNA ligase); apaH (Bis(5'-nucleosyl)-tetraphosphatase (symmetrical)); ODC02645.1 (FAD-dependent oxidoreductase); BFW38_04145 (Type IV secretion protein Rhs); ODC02863.1 (Hypothetical protein); ODC02864.1 (Hypothetical protein); htpG (Molecular chaperone HtpG); ODC02895.1 (Hypothetical protein); ODC03101.1 (Alcohol dehydrogenase); ODC03159.1 (Hypothetical protein); ODC03261.1 (AMP-binding protein); ODC03359.1 (Hypothetical protein); pdxH (Pyridoxamine 5'-phosphate oxidase); ODC03465.1 (Hypothetical protein); ODC05286.1 (Aldo/keto reductase); ODC03535.1 (2,5-didehydrogluconate reductase B); ODC03644.1 (Superoxide dismutase); ODC03684.1 (Peptidylprolyl isomerase); ODC05331.1 (Acetylpolyamine aminohydrolase); ODC03784.1 (Acetylpolyamine aminohydrolase); ODC03910.1 (Hypothetical protein); ODC05362.1 (Hypothetical protein); ODC04050.1 (Hypothetical protein); ODC04199.1 (Hypothetical protein); ODC04443.1 (ABC transporter); ODC04730.1 (Sulfurtransferase); ODC05544.1 (Hypothetical protein); ODC04910.1 (Oxidoreductase); dtd (D-tyrosyl-tRNA(Tyr) deacylase); ODC05004.1 (Hypothetical protein)
Mixed, incl. ANK repeat, and Protein folding: ODC02279.1 (3-ketoacyl-ACP reductase); ODC02280.1 (3-oxoacyl-ACP reductase); ODC02283.1 (Glucose-methanol-choline oxidoreductase); ODC02336.1 (Serine/threonine protein kinase); ODC02380.1 (Hypothetical protein); ODC02453.1 (ATP-dependent helicase HrpB); alaS (alanine--tRNA ligase); apaH (Bis(5'-nucleosyl)-tetraphosphatase (symmetrical)); ODC02645.1 (FAD-dependent oxidoreductase); BFW38_04145 (Type IV secretion protein Rhs); ODC02863.1 (Hypothetical protein); ODC02864.1 (Hypothetical protein); htpG (Molecular chaperone HtpG); ODC03159.1 (Hypothetical protein); ODC03261.1 (AMP-binding protein); ODC03359.1 (Hypothetical protein); ODC03465.1 (Hypothetical protein); ODC03644.1 (Superoxide dismutase); ODC03684.1 (Peptidylprolyl isomerase); ODC05331.1 (Acetylpolyamine aminohydrolase); ODC03784.1 (Acetylpolyamine aminohydrolase); ODC03910.1 (Hypothetical protein); ODC05362.1 (Hypothetical protein); ODC04050.1 (Hypothetical protein); ODC04199.1 (Hypothetical protein); ODC04443.1 (ABC transporter); ODC04730.1 (Sulfurtransferase); ODC05544.1 (Hypothetical protein); ODC05004.1 (Hypothetical protein)
Mixed, incl. ANK repeat, and Histone deacetylase domain: ODC02279.1 (3-ketoacyl-ACP reductase); ODC02280.1 (3-oxoacyl-ACP reductase); ODC02283.1 (Glucose-methanol-choline oxidoreductase); ODC02336.1 (Serine/threonine protein kinase); ODC02380.1 (Hypothetical protein); ODC02453.1 (ATP-dependent helicase HrpB); alaS (alanine--tRNA ligase); apaH (Bis(5'-nucleosyl)-tetraphosphatase (symmetrical)); BFW38_04145 (Type IV secretion protein Rhs); ODC02863.1 (Hypothetical protein); ODC02864.1 (Hypothetical protein); htpG (Molecular chaperone HtpG); ODC03159.1 (Hypothetical protein); ODC03359.1 (Hypothetical protein); ODC03684.1 (Peptidylprolyl isomerase); ODC05331.1 (Acetylpolyamine aminohydrolase); ODC03784.1 (Acetylpolyamine aminohydrolase); ODC03910.1 (Hypothetical protein); ODC05362.1 (Hypothetical protein); ODC04199.1 (Hypothetical protein); ODC05544.1 (Hypothetical protein); ODC05004.1 (Hypothetical protein)
Mixed, incl. ANK repeat, and Adaptive Immune System: ODC02283.1 (Glucose-methanol-choline oxidoreductase); ODC02336.1 (Serine/threonine protein kinase); ODC02380.1 (Hypothetical protein); ODC02453.1 (ATP-dependent helicase HrpB); alaS (alanine--tRNA ligase); apaH (Bis(5'-nucleosyl)-tetraphosphatase (symmetrical)); BFW38_04145 (Type IV secretion protein Rhs); ODC02863.1 (Hypothetical protein); ODC02864.1 (Hypothetical protein); htpG (Molecular chaperone HtpG); ODC03159.1 (Hypothetical protein); ODC03359.1 (Hypothetical protein); ODC03684.1 (Peptidylprolyl isomerase); ODC03784.1 (Acetylpolyamine aminohydrolase); ODC04199.1 (Hypothetical protein); ODC05544.1 (Hypothetical protein); ODC05004.1 (Hypothetical protein)
Mixed, incl. ANK repeat, and Rotamase: ODC02336.1 (Serine/threonine protein kinase); ODC02380.1 (Hypothetical protein); ODC02453.1 (ATP-dependent helicase HrpB); apaH (Bis(5'-nucleosyl)-tetraphosphatase (symmetrical)); BFW38_04145 (Type IV secretion protein Rhs); ODC02863.1 (Hypothetical protein); ODC02864.1 (Hypothetical protein); htpG (Molecular chaperone HtpG); ODC03159.1 (Hypothetical protein); ODC03359.1 (Hypothetical protein); ODC03684.1 (Peptidylprolyl isomerase); ODC05544.1 (Hypothetical protein)
Mixed, incl. ANK repeat, and Calcineurin-like phosphoesterase: ODC02336.1 (Serine/threonine protein kinase); ODC02380.1 (Hypothetical protein); apaH (Bis(5'-nucleosyl)-tetraphosphatase (symmetrical)); BFW38_04145 (Type IV secretion protein Rhs); ODC02863.1 (Hypothetical protein); ODC03359.1 (Hypothetical protein)
Mixed, incl. Heat shock protein binding, and Superoxide dismutase activity: ODC02645.1 (FAD-dependent oxidoreductase); ODC03261.1 (AMP-binding protein); ODC03644.1 (Superoxide dismutase); ODC04050.1 (Hypothetical protein); ODC04730.1 (Sulfurtransferase)
Aldo/keto reductase family, and Alpha/beta hydrolase fold: ODC02895.1 (Hypothetical protein); ODC03101.1 (Alcohol dehydrogenase); pdxH (Pyridoxamine 5'-phosphate oxidase); ODC05286.1 (Aldo/keto reductase); ODC03535.1 (2,5-didehydrogluconate reductase B)
Mixed, incl. Histone-like DNA-binding protein, and Enzyme binding: greB (Hypothetical protein); ODC02519.1 (Hypothetical protein); csrA (Carbon storage regulator); ODC03064.1 (4-hydroxytetrahydrobiopterin dehydratase); ihfA (Integration host factor subunit alpha); ODC03676.1 (DNA-binding protein HU); ihfB (Integration host factor subunit beta); ODC04267.1 (Hypothetical protein); slyX (Hypothetical protein); dksA (RNA polymerase-binding protein DksA); greA (Transcription elongation factor GreA); ODC04949.1 (DNA-binding protein HU); ODC04950.1 (Hypothetical protein)
Histone-like DNA-binding protein, and mRNA binding: csrA (Carbon storage regulator); ihfA (Integration host factor subunit alpha); ODC03676.1 (DNA-binding protein HU); ihfB (Integration host factor subunit beta); ODC04949.1 (DNA-binding protein HU); ODC04950.1 (Hypothetical protein)
Enzyme binding, and Double Cache domain 2: greB (Hypothetical protein); ODC02519.1 (Hypothetical protein); ODC03064.1 (4-hydroxytetrahydrobiopterin dehydratase); dksA (RNA polymerase-binding protein DksA); greA (Transcription elongation factor GreA)
Ribonucleoside monophosphate biosynthetic process, and Glutamine amidotransferase domain containing protein ChyE-like: purT (Phosphoribosylglycinamide formyltransferase 2); ODC02212.1 (Hypothetical protein); ODC02281.1 (Molybdenum cofactor biosynthesis protein F); guaA (Glutamine-hydrolyzing GMP synthase); guaB (IMP dehydrogenase); glyA (Serine hydroxymethyltransferase); purL (Phosphoribosylformylglycinamidine synthase); purA (Adenylosuccinate synthase); purD (Phosphoribosylamine--glycine ligase); purC (Phosphoribosylaminoimidazolesuccinocarboxamide synthase); ODC02953.1 (Hypoxanthine-guanine phosphoribosyltransferase); ODC03144.1 (Adenylosuccinate lyase); purF (Amidophosphoribosyltransferase); purU (Formyltetrahydrofolate deformylase); purM (Phosphoribosylformylglycinamidine cyclo-ligase); purN (Phosphoribosylglycinamide formyltransferase); folD (Bifunctional methylenetetrahydrofolate dehydrogenase/methenyltetrahydr); ODC03745.1 (Xanthine permease XanP); pyrF (Orotidine 5'-phosphate decarboxylase); ODC03819.1 (Uracil permease); upp (Uracil phosphoribosyltransferase); ODC03821.1 (Hypothetical protein); gpt (Xanthine phosphoribosyltransferase); apt (Adenine phosphoribosyltransferase); pyrD (Dihydroorotate dehydrogenase (quinone)); purH (Bifunctional phosphoribosylaminoimidazolecarboxamide formyltransferase); ODC04001.1 (Glutamine amidotransferase); ODC04049.1 (Hypothetical protein); tilS (tRNA lysidine(34) synthetase TilS); ODC04358.1 (Adenosine deaminase); ODC05483.1 (Hypothetical protein); ODC04701.1 (Non-canonical purine NTP pyrophosphatase, RdgB/HAM1 family); ODC04724.1 (Dihydroorotase); pyrB (Aspartate carbamoyltransferase); ODC05517.1 (Bifunctional pyr operon transcriptional regulator/uracil phosphoribosy); carB (Carbamoyl phosphate synthase large subunit); carA (Carbamoyl phosphate synthase small subunit); ODC04738.1 (Hypothetical protein); pyrE (Orotate phosphoribosyltransferase); purE (5-(carboxyamino)imidazole ribonucleotide mutase); purK (5-(carboxyamino)imidazole ribonucleotide synthase); ODC04892.1 (Hypothetical protein); pyrC (Dihydroorotase)
Purine nucleoside monophosphate biosynthetic process, and Glutamine amidotransferase domain containing protein ChyE-like: purT (Phosphoribosylglycinamide formyltransferase 2); ODC02281.1 (Molybdenum cofactor biosynthesis protein F); guaA (Glutamine-hydrolyzing GMP synthase); guaB (IMP dehydrogenase); glyA (Serine hydroxymethyltransferase); purL (Phosphoribosylformylglycinamidine synthase); purA (Adenylosuccinate synthase); purD (Phosphoribosylamine--glycine ligase); purC (Phosphoribosylaminoimidazolesuccinocarboxamide synthase); ODC02953.1 (Hypoxanthine-guanine phosphoribosyltransferase); ODC03144.1 (Adenylosuccinate lyase); purF (Amidophosphoribosyltransferase); purU (Formyltetrahydrofolate deformylase); purM (Phosphoribosylformylglycinamidine cyclo-ligase); purN (Phosphoribosylglycinamide formyltransferase); folD (Bifunctional methylenetetrahydrofolate dehydrogenase/methenyltetrahydr); gpt (Xanthine phosphoribosyltransferase); apt (Adenine phosphoribosyltransferase); purH (Bifunctional phosphoribosylaminoimidazolecarboxamide formyltransferase); ODC04001.1 (Glutamine amidotransferase); ODC04049.1 (Hypothetical protein); tilS (tRNA lysidine(34) synthetase TilS); ODC04358.1 (Adenosine deaminase); ODC05483.1 (Hypothetical protein); ODC04701.1 (Non-canonical purine NTP pyrophosphatase, RdgB/HAM1 family); ODC04738.1 (Hypothetical protein); purE (5-(carboxyamino)imidazole ribonucleotide mutase); purK (5-(carboxyamino)imidazole ribonucleotide synthase); ODC04892.1 (Hypothetical protein)
